Pathway: Nicotinate and nicotinamide metabolism - Cyprinodon variegatus (sheepshead minnow)
KEGG pathway cvg00760
Organism: Cyprinodon variegatus (sheepshead minnow) (Eukaryotes > Animals > Fishes > other Teleostei)
Derived from the reference map by orthology, which does not show that the pathway is active here.
Class: Metabolism > Metabolism of cofactors and vitamins

NAD biosynthesis, aspartate => quinolinate => NAD (module M00115, partly present)
1. L-Aspartate => Iminoaspartate. L-Aspartate + NAD+ <=> Iminoaspartate + NADH + H+ (R07410, EC 1.4.1.21). Catalysed by aspartate dehydrogenase: aspdh (107095144). Alternatively: L-Aspartate + NADP+ <=> Iminoaspartate + NADPH + H+ (R07407, EC 1.4.1.21). Catalysed by aspartate dehydrogenase: aspdh.
2. Iminoaspartate => Quinolinate. Reaction R04292. No gene is listed for this step.
3. Quinolinate => Nicotinate D-ribonucleotide. Nicotinate D-ribonucleotide + Diphosphate + CO2 <=> Quinolinate + 5-Phospho-alpha-D-ribose 1-diphosphate (R03348, EC 2.4.2.19). Catalysed by nicotinate-nucleotide pyrophosphorylase (carboxylating): qprt (107085492).
4. Nicotinate D-ribonucleotide <=> Deamino-NAD+. ATP + Nicotinate D-ribonucleotide <=> Diphosphate + Deamino-NAD+ (R03005, EC 2.7.7.1, 2.7.7.18). Catalysed by nicotinamide mononucleotide adenylyltransferase: nmnat1 (107086874), 107088599, nmnat3 (107091857), nmnat2 (107093827).
5. Deamino-NAD+ => NAD+. ATP + Deamino-NAD+ + L-Glutamine + H2O <=> AMP + Diphosphate + NAD+ + L-Glutamate (R00257, EC 6.3.5.1). Catalysed by NAD+ synthase (glutamine-hydrolysing): nadsyn1 (107103424).

Further reactions
Nicotinate D-ribonucleotide <=> Nicotinate. Nicotinate D-ribonucleotide + Diphosphate + ADP + Orthophosphate <=> Nicotinate + 5-Phospho-alpha-D-ribose 1-diphosphate + ATP + H2O + H+ (R01724, EC 6.3.4.21). Catalysed by nicotinate phosphoribosyltransferase: naprt (107083025).
Nicotinate D-ribonucleotide => Nicotinate D-ribonucleoside. Nicotinate D-ribonucleotide + H2O <=> Nicotinate D-ribonucleoside + Orthophosphate (R03346, EC 3.1.3.5). Catalysed by 5'-nucleotidase: nt5m (107090324), nt5c1aa (107091489), nt5c2l1 (107092685), 107094367, 107096939, 107104403, 107104892, nt5c1bb (107105166); 5'-nucleotidase: nt5e (107104329).
Nicotinate D-ribonucleoside <=> Nicotinate. Nicotinate D-ribonucleoside + Orthophosphate <=> Nicotinate + alpha-D-Ribose 1-phosphate + H+ (R02295, EC 2.4.2.1). Catalysed by purine-nucleoside phosphorylase: pnp4a (107093170), pnp4b (107095273), 107101980, pnp6 (107103415), pnp5a (107103872).
Nicotinate D-ribonucleoside => Nicotinate D-ribonucleotide. Nicotinate D-ribonucleotide + ADP <=> Nicotinate D-ribonucleoside + ATP (R03347, EC 2.7.1.173). Catalysed by nicotinamide/nicotinate riboside kinase: nmrk1 (107086275), nmrk2 (107094235), mibp2 (107097782), mibp (107100616).
Deamino-NAD+ => Nicotinate D-ribonucleotide. Deamino-NAD+ + H2O <=> AMP + Nicotinate D-ribonucleotide (R03004, EC 3.6.1.22, 3.6.1.9). Catalysed by ectonucleotide pyrophosphatase/phosphodiesterase family member 1/3: 107084942, enpp1 (107093143); NAD+ diphosphatase: nudt12 (107084628), nudt13 (107100493).
NAD+ => Nicotinamide. NAD+ + H2O <=> Nicotinamide + ADP-ribose (R00102, EC 3.2.2.6). Catalysed by ADP-ribosyl cyclase 1: 107085442, 107085455, 107099405, 107099407; NAD(+) hydrolase SARM1: sarm1 (107095005).
1-Methylnicotinamide => N1-Methyl-4-pyridone-5-carboxamide. 1-Methylnicotinamide + Oxygen + H2O <=> N1-Methyl-4-pyridone-5-carboxamide + Hydrogen peroxide + H+ (R04085, EC 1.2.3.1). Catalysed by aldehyde oxidase: aox6 (107082806).
1-Methylnicotinamide => N1-Methyl-2-pyridone-5-carboxamide. 1-Methylnicotinamide + Oxygen + H2O <=> N1-Methyl-2-pyridone-5-carboxamide + Hydrogen peroxide + H+ (R08408, EC 1.2.3.1). Catalysed by aldehyde oxidase: aox6.
NAD+ => Nicotinamide D-ribonucleotide. NAD+ + H2O <=> AMP + Nicotinamide D-ribonucleotide (R00103, EC 3.6.1.22, 3.6.1.9). Catalysed by ectonucleotide pyrophosphatase/phosphodiesterase family member 1/3: 107084942, enpp1; NAD+ diphosphatase: nudt12, nudt13.
Nicotinamide D-ribonucleotide <=> NAD+. ATP + Nicotinamide D-ribonucleotide <=> Diphosphate + NAD+ (R00137, EC 2.7.7.1, 2.7.7.18). Catalysed by nicotinamide mononucleotide adenylyltransferase: nmnat1, 107088599, nmnat3, nmnat2.
NAD+ => NADP+. ATP + NAD+ <=> ADP + NADP+ (R00104, EC 2.7.1.23). Catalysed by NAD+ kinase: nadka (107088191), nadk2 (107093939), nadkb (107094217).
NADP+ => Nicotinamide. NADP+ + Nicotinate <=> Nicotinamide + Nicotinic acid adenine dinucleotide phosphate (R00119, EC 2.4.99.20). Catalysed by ADP-ribosyl cyclase 1: 107085442, 107085455, 107099405, 107099407.
NAD+ => Nicotinamide. NAD+ + Histone N6-acetyl-L-lysine + H2O <=> Nicotinamide + Histone-L-lysine + O-Acetyl-ADP-ribose + H+ (R10633, EC 2.3.1.286). Catalysed by NAD-dependent protein deacetylase sirtuin 1: sirt1 (107088648); NAD-dependent protein deacetylase sirtuin 2: sirt2 (107100054); NAD-dependent protein deacetylase sirtuin 3: sirt3 (107082761), si:dkey-103i16.6 (107104162); NAD-dependent protein deacetylase/lipoamidase sirtuin 4: sirt4 (107102585); NAD-dependent protein deacetylase sirtuin 5: sirt5 (107083000), 107092410; NAD-dependent protein deacetylase sirtuin 6: sirt6 (107103190); NAD-dependent protein deacetylase sirtuin 7: sirt7 (107090740).
NAD+ => Nicotinamide. NAD+ + Protein N6-acetyl-L-lysine + H2O <=> Nicotinamide + Protein lysine + O-Acetyl-ADP-ribose + H+ (R10634, EC 2.3.1.286). Catalysed by NAD-dependent protein deacetylase sirtuin 1: sirt1; NAD-dependent protein deacetylase sirtuin 2: sirt2; NAD-dependent protein deacetylase sirtuin 3: sirt3, si:dkey-103i16.6; NAD-dependent protein deacetylase/lipoamidase sirtuin 4: sirt4; NAD-dependent protein deacetylase sirtuin 5: sirt5, 107092410; NAD-dependent protein deacetylase sirtuin 6: sirt6; NAD-dependent protein deacetylase sirtuin 7: sirt7.
NAD+ <=> NADP+. NADPH + NAD+ + H+ <=> NADP+ + NADH + H+ (R13176, EC 7.1.1.1). Catalysed by proton-translocating NAD(P)+ transhydrogenase: 107085358, nnt (107089800).
Nicotinamide D-ribonucleotide <=> Nicotinamide. Nicotinamide D-ribonucleotide + Diphosphate <=> Nicotinamide + 5-Phospho-alpha-D-ribose 1-diphosphate (R01271, EC 2.4.2.12). Catalysed by nicotinamide phosphoribosyltransferase: nampt1 (107093292).
Nicotinamide D-ribonucleotide => Nicotinamide-beta-riboside. Nicotinamide D-ribonucleotide + H2O <=> Nicotinamide-beta-riboside + Orthophosphate (R02323, EC 3.1.3.5). Catalysed by 5'-nucleotidase: nt5m, nt5c1aa, nt5c2l1, 107094367, 107096939, 107104403, 107104892, nt5c1bb; 5'-nucleotidase: nt5e.
Nicotinamide-beta-riboside <=> Nicotinamide. Nicotinamide-beta-riboside + Orthophosphate <=> Nicotinamide + alpha-D-Ribose 1-phosphate (R02294, EC 2.4.2.1). Catalysed by purine-nucleoside phosphorylase: pnp4a, pnp4b, 107101980, pnp6, pnp5a.
Nicotinamide-beta-riboside => Nicotinamide D-ribonucleotide. ATP + Nicotinamide-beta-riboside <=> ADP + Nicotinamide D-ribonucleotide (R02324, EC 2.7.1.22). Catalysed by nicotinamide/nicotinate riboside kinase: nmrk1, nmrk2, mibp2, mibp.

Modules complete in this genome
NAD biosynthesis, tryptophan => quinolinate => NAD (M00912)
